Pantothenate and CoA biosynthesis - Glutamicibacter nicotianae
KEGG pathway gnc00770
Organism: Glutamicibacter nicotianae (Prokaryotes > Bacteria > Actinomycetota > Glutamicibacter)
Derived from the reference map by orthology, which does not show that the pathway is active here.
Class: Metabolism > Metabolism of cofactors and vitamins

[Coenzyme A biosynthesis, pantothenate => CoA (module M00120, complete in this genome)]
Step 1: Pantothenate => D-4'-Phosphopantothenate. ATP + Pantothenate <=> ADP + D-4'-Phosphopantothenate (R03018, EC 2.7.1.33). Catalysed by type I pantothenate kinase: coaA (QQS42_11640).
Step 2: D-4'-Phosphopantothenate => (R)-4'-Phosphopantothenoyl-L-cysteine. CTP + D-4'-Phosphopantothenate + L-Cysteine <=> CMP + Diphosphate + (R)-4'-Phosphopantothenoyl-L-cysteine (R04231, EC 6.3.2.5). Catalysed by phosphopantothenoylcysteine decarboxylase / phosphopantothenate---cysteine ligase: coaBC (QQS42_08600).
Step 3: (R)-4'-Phosphopantothenoyl-L-cysteine => Pantetheine 4'-phosphate. (R)-4'-Phosphopantothenoyl-L-cysteine <=> Pantetheine 4'-phosphate + CO2 (R03269, EC 4.1.1.36). Catalysed by phosphopantothenoylcysteine decarboxylase / phosphopantothenate---cysteine ligase: coaBC.
Step 4: Pantetheine 4'-phosphate <=> Dephospho-CoA. ATP + Pantetheine 4'-phosphate <=> Diphosphate + Dephospho-CoA (R03035, EC 2.7.7.3). Catalysed by pantetheine-phosphate adenylyltransferase: coaD (QQS42_07375).
Step 5: Dephospho-CoA => CoA. ATP + Dephospho-CoA <=> ADP + CoA (R00130, EC 2.7.1.24). Catalysed by dephospho-CoA kinase: coaE (QQS42_09995).

[Pantothenate biosynthesis, valine/L-aspartate => pantothenate (module M00119, partly present)]
Step 1: L-Valine <=> 3-Methyl-2-oxobutanoic acid. L-Valine + 2-Oxoglutarate <=> 3-Methyl-2-oxobutanoic acid + L-Glutamate (R01214, EC 2.6.1.42). Catalysed by branched-chain amino acid aminotransferase: QQS42_07255.
Step 2: 3-Methyl-2-oxobutanoic acid => 2-Dehydropantoate. 5,10-Methylenetetrahydrofolate + 3-Methyl-2-oxobutanoic acid + H2O <=> Tetrahydrofolate + 2-Dehydropantoate (R01226, EC 2.1.2.11). Catalysed by 3-methyl-2-oxobutanoate hydroxymethyltransferase: panB (QQS42_10600).
Step 3: 2-Dehydropantoate <=> (R)-Pantoate. Reaction R02472. No gene is listed for this step.
Step 4: New starting compound: L-Aspartate => beta-Alanine. L-Aspartate <=> beta-Alanine + CO2 (R00489, EC 4.1.1.11). Catalysed by aspartate 1-decarboxylase: QQS42_13910.
Step 5: (R)-Pantoate + beta-Alanine => Pantothenate. ATP + (R)-Pantoate + beta-Alanine <=> AMP + Diphosphate + Pantothenate (R02473, EC 6.3.2.1). Catalysed by pantoate--beta-alanine ligase: panC (QQS42_00430).

[Further reactions]
- 3-Aminopropanal => beta-Alanine. 3-Aminopropanal + NAD+ + H2O <=> beta-Alanine + NADH + H+ (R00904, EC 1.2.1.3). Catalysed by aldehyde dehydrogenase (NAD+): QQS42_16245, QQS42_00270.
- CoA + Apo-[acyl-carrier protein] => Acyl-carrier protein + Adenosine 3',5'-bisphosphate. CoA + Apo-[acyl-carrier protein] <=> Adenosine 3',5'-bisphosphate + Acyl-carrier protein (R01625, EC 2.7.8.7). Catalysed by holo-[acyl-carrier protein] synthase: QQS42_11650.
- Pyruvate => (S)-2-Acetolactate. (S)-2-Acetolactate + CO2 <=> 2 Pyruvate (R00226, EC 2.2.1.6). Catalysed by acetolactate synthase I/II/III large subunit: QQS42_07095, QQS42_01150, QQS42_03160; acetolactate synthase I/III small subunit: ilvN (QQS42_07100).
- (S)-2-Acetolactate => (R)-2,3-Dihydroxy-3-methylbutanoate. (R)-2,3-Dihydroxy-3-methylbutanoate + NADP+ <=> (S)-2-Acetolactate + NADPH + H+ (R04439, EC 1.1.1.86). Catalysed by ketol-acid reductoisomerase: ilvC (QQS42_07105).
- (R)-2,3-Dihydroxy-3-methylbutanoate => 3-Methyl-2-oxobutanoic acid. (R)-2,3-Dihydroxy-3-methylbutanoate <=> 3-Methyl-2-oxobutanoic acid + H2O (R04441, EC 4.2.1.9). Catalysed by dihydroxy-acid dehydratase: ilvD (QQS42_06695).
- 3-Ureidopropionate => beta-Alanine. 3-Ureidopropionate + H2O <=> beta-Alanine + CO2 + Ammonia (R00905, EC 3.5.1.6). Catalysed by beta-ureidopropionase / N-carbamoyl-L-amino-acid hydrolase: QQS42_13585.
- Pantetheine => Pantetheine 4'-phosphate. ATP + Pantetheine <=> ADP + Pantetheine 4'-phosphate (R02971, EC 2.7.1.33). Catalysed by type I pantothenate kinase: coaA.
- N-((R)-Pantothenoyl)-L-cysteine => (R)-4'-Phosphopantothenoyl-L-cysteine. ATP + N-((R)-Pantothenoyl)-L-cysteine <=> ADP + (R)-4'-Phosphopantothenoyl-L-cysteine (R04391, EC 2.7.1.33). Catalysed by type I pantothenate kinase: coaA.

[Modules complete in this genome]
- Valine/isoleucine biosynthesis, pyruvate => valine / 2-oxobutanoate => isoleucine (M00019)
- Coenzyme A biosynthesis, pantothenate => CoA (M00120)
